One subsystem of EMBL GEMs Ornithinibacillus contaminans DSM 22953, a genome-scale metabolic model of Ornithinibacillus contaminans DSM 22953: 88 reactions and 82 genes.
The model file names no subsystems; reactions are grouped by the subsystem or pathway that their identifiers have in BiGG, VMH, KEGG or MetaCyc, so a group may be only a fragment of its pathway.

- Chorismate + L-Glutamine => 4-amino-4-deoxychorismate + L-Glutamate in the cytosol. 4-amino-4-deoxychorismate synthase (EC 2.6.1.85), encoded by WP_047981097.1.
- 4-amino-4-deoxychorismate => 4-Aminobenzoate + H+ + Pyruvate in the cytosol. 4-aminobenzoate synthase (EC 4.1.3.38), encoded by WP_047981097.1 or WP_047981416.1.
- 4-Aminobenzoate + 6-hydroxymethyl-dihydropterin pyrophosphate => Dihydropteroate + Diphosphate in the cytosol. Dihydropteroate synthase (EC 2.5.1.15), encoded by WP_047980740.1.
- ATP + Dihydropteroate + L-Glutamate => ADP + 7,8-Dihydrofolate + H+ + Phosphate in the cytosol. Dihydrofolate synthase (EC 6.3.2.17), encoded by WP_047981699.1.
- 7,8-Dihydrofolate + H+ + NADPH <=> NADP+ + 5,6,7,8-Tetrahydrofolate in the cytosol. Dihydrofolate reductase (EC 1.5.1.3), encoded by WP_047980773.1 or WP_047981877.1.
- Glyceraldehyde 3-phosphate + H+ + Pyruvate => CO2 + 1-deoxy-D-xylulose 5-phosphate in the cytosol. 1-deoxy-D-xylulose 5-phosphate synthase (EC 2.2.1.7), no gene assigned.
- 1-deoxy-D-xylulose 5-phosphate + H+ + NADPH => 2-C-methyl-D-erythritol 4-phosphate + NADP+ in the cytosol. 1-deoxy-D-xylulose reductoisomerase (EC 1.1.1.267), no gene assigned.
- 2-C-methyl-D-erythritol 4-phosphate + CTP + H+ => 4-(cytidine 5'-diphospho)-2-C-methyl-D-erythritol + Diphosphate in the cytosol. 2-C-methyl-D-erythritol 4-phosphate cytidylyltransferase (EC 2.7.7.60), encoded by WP_047982604.1.
- 4-(cytidine 5'-diphospho)-2-C-methyl-D-erythritol + ATP => 2-phospho-4-(cytidine 5'-diphospho)-2-C-methyl-D-erythritol + ADP + H+ in the cytosol. 4-(cytidine 5'-diphospho)-2-C-methyl-D-erythritol kinase (EC 2.7.1.148), encoded by WP_047980714.1.
- 2-phospho-4-(cytidine 5'-diphospho)-2-C-methyl-D-erythritol => 2-C-methyl-D-erythritol 2,4-cyclodiphosphate + CMP in the cytosol. 2-C-methyl-D-erythritol 2,4-cyclodiphosphate synthase (EC 4.6.1.12), no gene assigned.
- 1-deoxy-D-xylulose 5-phosphate + NAD+ + O-Phospho-4-hydroxy-L-threonine => CO2 + H+ + 2 H2O + NADH + Pyridoxine 5'-phosphate + Phosphate in the cytosol. Pyridoxine 5'-phosphate synthase, encoded by WP_047982087.1.
- H2O + Pyridoxine 5'-phosphate => Phosphate + Pyridoxine in the cytosol. Pyridoxine 5-phosphate phosphatase (EC 3.1.3.74), encoded by WP_047982454.1 or WP_047982625.1 or WP_083443571.1.
- ATP + L-Glutamate + TRNA (Glu) => AMP + L-Glutamyl-tRNA(Glu) + Diphosphate in the cytosol. Glutamyl-tRNA synthetase (EC 6.1.1.24), encoded by WP_047981983.1.
- L-Glutamyl-tRNA(Glu) + H+ + NADPH => L-Glutamate 1-semialdehyde + NADP+ + TRNA (Glu) in the cytosol. Glutamyl-tRNA reductase (EC 1.2.1.70), encoded by WP_047981687.1.
- L-Glutamate 1-semialdehyde <=> 5-Amino-4-oxopentanoate in the cytosol. Glutamate-1-semialdehyde aminotransferase (EC 5.4.3.8), encoded by WP_047981091.1 or WP_047981692.1.
- 2 5-Amino-4-oxopentanoate => H+ + 2 H2O + Porphobilinogen in the cytosol. Porphobilinogen synthase (EC 4.2.1.24), encoded by WP_047981691.1.
- H2O + 4 Porphobilinogen => Hydroxymethylbilane + 4 Ammonium in the cytosol. Hydroxymethylbilane synthase (EC 4.3.1.8), encoded by WP_047981689.1.
- Hydroxymethylbilane => H2O + Uroporphyrinogen III in the cytosol. Uroporphyrinogen-III synthase (EC 4.2.1.75), encoded by WP_047981690.1.
- 4 H+ + Uroporphyrinogen III => 4 CO2 + Coproporphyrinogen III in the cytosol. Uroporphyrinogen decarboxylase (uroporphyrinogen III) (EC 4.1.1.37), encoded by WP_047982486.1.
- Coproporphyrinogen III + 2 H+ + O2 => 2 CO2 + 2 H2O + Protoporphyrinogen IX in the cytosol. Coproporphyrinogen oxidase (O2 required) (EC 1.3.3.3), encoded by WP_047981446.1.
- 1.5 O2 + Protoporphyrinogen IX => 3 H2O + Protoporphyrin in the cytosol. Protoporphyrinogen oxidase (aerobic) (EC 1.3.3.4), encoded by WP_047980894.1 or WP_047982484.1.
- Fe2+ + Protoporphyrin => 2 H+ + Protoheme in the cytosol. Ferrochelatase (EC 4.99.1.1), no gene assigned.
- L-Glutamate + 2-Oxo-3-hydroxy-4-phosphobutanoate <=> 2-Oxoglutarate + O-Phospho-4-hydroxy-L-threonine in the cytosol. O-Phospho-4-hydroxy-L-threonine:2-oxoglutarate aminotransferase (EC 2.6.1.52), no gene assigned.
- 2-Demethylmenaquinol 8 + S-Adenosyl-L-methionine => S-Adenosyl-L-homocysteine + H+ + Menaquinol 8 in the cytosol. S-adenosylmethione:2-demthylmenaquinole methyltransferase (menaquinone 8) (EC 2.1.1.163), encoded by WP_047980221.1 or WP_047980339.1.
- 5-Amino-6-(5'-phosphoribosylamino)uracil + H+ + NADPH => 5-Amino-6-(5'-phosphoribitylamino)uracil + NADP+ in the cytosol. 5-amino-6-(5-phosphoribosylamino)uracil reductase (EC 1.1.1.193), encoded by WP_047980489.1.
- 5-Amino-6-(5'-phosphoribitylamino)uracil + H2O => 4-(1-D-Ribitylamino)-5-aminouracil + Phosphate in the cytosol. Pyrimidine phosphatase (EC 3.1.3.-), no gene assigned.
- 4-(1-D-Ribitylamino)-5-aminouracil + 3,4-dihydroxy-2-butanone 4-phosphate => 6,7-Dimethyl-8-(1-D-ribityl)lumazine + 2 H2O + Phosphate in the cytosol. Riboflavin synthase (EC 2.5.1.78), no gene assigned.
- 2 6,7-Dimethyl-8-(1-D-ribityl)lumazine => 4-(1-D-Ribitylamino)-5-aminouracil + Riboflavin in the cytosol. Riboflavin synthase (EC 2.5.1.9), no gene assigned.
- ATP + Riboflavin => ADP + FMN + H+ in the cytosol. Riboflavin kinase (EC 2.7.1.26), encoded by WP_047981227.1.
- ATP + FMN + H+ => FAD + Diphosphate in the cytosol. FMN adenylyltransferase (EC 2.7.7.2), encoded by WP_047981227.1.
- FMN + H+ + NADH => Reduced FMN + NAD+ in the cytosol. FMN reductase (EC 1.5.1.42), encoded by WP_047979979.1 or WP_047980305.1.
- FMN + H+ + NADPH => Reduced FMN + NADP+ in the cytosol. FMN reductase (EC 1.5.1.39), encoded by WP_047980305.1.
- L-Aspartate + H+ => Beta-Alanine + CO2 in the cytosol. Aspartate 1-decarboxylase (EC 4.1.1.15), encoded by WP_047982390.1.
- Beta-Alanine + ATP + (R)-Pantoate => AMP + H+ + (R)-Pantothenate + Diphosphate in the cytosol. Pantothenate synthase (EC 6.3.2.1), encoded by WP_047982389.1.
- ATP + (R)-Pantothenate => D-4'-Phosphopantothenate + ADP + H+ in the cytosol. Pantothenate kinase (EC 2.7.1.33), encoded by WP_047980736.1 or WP_047982203.1.
- GTP + H2O => Cyclic pyranopterin monophosphate + Diphosphate in the cytosol. Cyclic pyranopterin monophosphate synthase (EC 4.1.99.18), encoded by WP_047982223.1 and WP_047982232.1.
- Cyclic pyranopterin monophosphate + Cu2+ + 2 MoaD Protein with thiocarboxylate => 5 H+ + 2 MoaD Protein with carboxylate + Molybdopterin in the cytosol. Molybdopterin synthase, no gene assigned.
- ATP + H+ + MoaD Protein with carboxylate => MoaD Protein with bound AMP + Diphosphate in the cytosol. Molybdopterin synthase sulfurylase, no gene assigned.
- IscS with bound sulfur + MoaD Protein with bound AMP + NADH => AMP + IscS sulfur acceptor protein + MoaD Protein with thiocarboxylate + NAD+ in the cytosol. MoaD sulfuration (nadh, assumed), no gene assigned.
- L-Cysteine + IscS sulfur acceptor protein => L-Alanine + IscS with bound sulfur in the cytosol. ISC Cysteine desulfuration, encoded by WP_047981482.1 or WP_047981577.1.
- ATP + H+ + Molybdopterin => Adenylated molybdopterin + Diphosphate in the cytosol. Molybdopterin adenylyltransferase (EC 2.7.7.75), encoded by WP_047982225.1.
- Molybdenum cofactor + Adenylated molybdopterin => AMP + Bis-molybdenum cofactor + Cu2+ in the cytosol. Bis-molybdenum cofactor synthase, encoded by WP_047982230.1.
- Bis-molybdenum cofactor + GTP + H+ => Bis-molybdopterin mono-guanine dinucleotide + Diphosphate in the cytosol. Bis-molybdopterin guanine dinucleotide synthase (single GDP), encoded by WP_047982226.1.
- Bis-molybdopterin mono-guanine dinucleotide + GTP + H+ => Bis-molybdopterin guanine dinucleotide + Diphosphate in the cytosol. Bis-molybdopterin guanine dinucleotide synthase, encoded by WP_047982226.1.
- 2 H+ + Molybdate + Adenylated molybdopterin => AMP + Cu2+ + H2O + Molybdenum cofactor in the cytosol. Molybdenum cofactor synthase, encoded by WP_047982230.1.
- D-Ribulose 5-phosphate => 3,4-dihydroxy-2-butanone 4-phosphate + Formate + H+ in the cytosol. 3,4-Dihydroxy-2-butanone-4-phosphate synthase (EC 4.1.99.12), encoded by WP_047980488.1.
- H+ + 1-hydroxy-2-methyl-2-(E)-butenyl 4-diphosphate + NADH => Dimethylallyl diphosphate + H2O + NAD+ in the cytosol. 1-hydroxy-2-methyl-2-(E)-butenyl 4-diphosphate reductase (dmpp) (EC 1.17.1.2), encoded by WP_047980031.1.
- Dimethylallyl diphosphate + Isopentenyl diphosphate => Geranyl diphosphate + Diphosphate in the cytosol. Dimethylallyltranstransferase (EC 2.5.1.1), encoded by WP_083443596.1.
- Geranyl diphosphate + Isopentenyl diphosphate => Farnesyl diphosphate + Diphosphate in the cytosol. Geranyltranstransferase (EC 2.5.1.10), encoded by WP_083443596.1.
- Farnesyl diphosphate + 5 Isopentenyl diphosphate => All-trans-Octaprenyl diphosphate + 5 Diphosphate in the cytosol. Octaprenyl pyrophosphate synthase (EC 2.5.1.90), no gene assigned.
- 1,4-Dihydroxy-2-naphthoate + All-trans-Octaprenyl diphosphate => 2-Demethylmenaquinone 8 + CO2 + H+ + Diphosphate in the cytosol. 1,4-dihydroxy-2-naphthoate octaprenyltransferase, no gene assigned.
- 2-Demethylmenaquinone 8 + S-Adenosyl-L-methionine => S-Adenosyl-L-homocysteine + H+ + Menaquinone 8 in the cytosol. S-adenosylmethione:2-demethylmenaquinone methyltransferase, encoded by WP_047980339.1.
- Isopentenyl diphosphate <=> Dimethylallyl diphosphate in the cytosol. Isopentenyl-diphosphate D-isomerase (EC 5.3.3.2), encoded by WP_047980986.1.
- D-Erythrose 4-phosphate + H2O + NAD+ <=> 4-Phospho-D-erythronate + 2 H+ + NADH in the cytosol. Erythrose 4-phosphate dehydrogenase (EC 1.2.1.72), no gene assigned.
- 4-Phospho-D-erythronate + NAD+ <=> H+ + NADH + 2-Oxo-3-hydroxy-4-phosphobutanoate in the cytosol. Erythronate 4-phosphate (4per) dehydrogenase (EC 1.1.1.290), no gene assigned.
- Reduced glutathione + H2O => Cys-Gly + L-Glutamate in the periplasm. Glutathione hydralase (periplasmic) (EC 3.4.19, 3.4.19.13), no gene assigned.
- GTP + H2O => 2-Amino-4-hydroxy-6-(erythro-1,2,3-trihydroxypropyl)dihydropteridine triphosphate + Formate + H+ in the cytosol. GTP cyclohydrolase I (EC 3.5.4.16), encoded by WP_047980869.1 or WP_047981166.1 or WP_047981802.1.
- 2-Amino-4-hydroxy-6-(erythro-1,2,3-trihydroxypropyl)dihydropteridine triphosphate + H2O => Dihydroneopterin monophosphate + H+ + Diphosphate in the cytosol. Dihydroneopterin triphosphate pyrophosphatase (EC 3.6.1.67), encoded by WP_047979784.1 or WP_047980019.1 or WP_047980331.1 or WP_047980492.1 or WP_047981854.1 or WP_047982137.1 or WP_047982350.1.
- Dihydroneopterin monophosphate + H2O => Dihydroneopterin + Phosphate in the cytosol. Dihydroneopterin monophosphate dephosphorylase (EC 3.6.1.-), encoded by WP_047980019.1 or WP_047980331.1 or WP_047980473.1 or WP_047980492.1.
- Dihydroneopterin <=> 6-hydroxymethyl dihydropterin + Glycolaldehyde in the cytosol. Dihydroneopterin aldolase reversible (EC 4.1.2.25), no gene assigned.
- 6-hydroxymethyl dihydropterin + ATP => 6-hydroxymethyl-dihydropterin pyrophosphate + AMP + H+ in the cytosol. 6-hydroxymethyl-dihydropterin pyrophosphokinase (EC 2.7.6.3), encoded by WP_047980742.1.
- ATP + GTP => AMP + Guanosine 3'-diphosphate 5'-triphosphate + H+ in the cytosol. GTP diphosphokinase (EC 2.7.6.5), encoded by WP_047979697.1 or WP_047982371.1 or WP_053071889.1.
- Guanosine 3'-diphosphate 5'-triphosphate + H2O => GTP + Diphosphate in the cytosol. Guanosine 3'-diphosphate 5'-triphosphate 3'-diphosphatase (EC 3.1.7.2), no gene assigned.
- 4-Methyl-5-(2-hydroxyethyl)-thiazole + ATP => 4-Methyl-5-(2-phosphoethyl)-thiazole + ADP + H+ in the cytosol. Hydroxyethylthiazole kinase (EC 2.7.1.50), encoded by WP_047982647.1.
- 2-Methyl-4-amino-5-hydroxymethylpyrimidine diphosphate + 4-Methyl-5-(2-phosphoethyl)-thiazole + H+ => Diphosphate + Thiamin monophosphate in the cytosol. Thiamine-phosphate diphosphorylase (EC 2.5.1.3), encoded by WP_047982646.1 or WP_047982648.1.
- ATP + Thiamin monophosphate => ADP + Thiamine diphosphate in the cytosol. Thiamine-phosphate kinase (EC 2.7.4.16), encoded by WP_047979529.1.
- 4-Amino-5-hydroxymethyl-2-methylpyrimidine + ATP => 4-Amino-2-methyl-5-phosphomethylpyrimidine + ADP + H+ in the cytosol. Hydroxymethylpyrimidine kinase (ATP) (EC 2.7.1.49), encoded by WP_047979798.1 or WP_047982646.1.
- 4-Amino-2-methyl-5-phosphomethylpyrimidine + ATP => 2-Methyl-4-amino-5-hydroxymethylpyrimidine diphosphate + ADP in the cytosol. Phosphomethylpyrimidine kinase (EC 2.7.4.7), encoded by WP_047979798.1 or WP_047982646.1.
- Chorismate <=> Isochorismate in the cytosol. Isochorismate synthase (EC 5.4.4.2), encoded by WP_047979667.1.
- H+ + 1-hydroxy-2-methyl-2-(E)-butenyl 4-diphosphate + NADH => H2O + Isopentenyl diphosphate + NAD+ in the cytosol. 1-hydroxy-2-methyl-2-(E)-butenyl 4-diphosphate reductase (ipdp) (EC 1.17.1.2), encoded by WP_047980031.1.
- 3-Methyl-2-oxobutanoate + H2O + 5,10-Methylenetetrahydrofolate => 2-Dehydropantoate + 5,6,7,8-Tetrahydrofolate in the cytosol. 3-methyl-2-oxobutanoate hydroxymethyltransferase (EC 2.1.2.11), encoded by WP_083443581.1.
- 2-Dehydropantoate + H+ + NADPH => NADP+ + (R)-Pantoate in the cytosol. 2-dehydropantoate 2-reductase (EC 1.1.1.169), encoded by WP_047981857.1 or WP_047982391.1.
- H2O + NAD+ => AMP + 2 H+ + NMN in the cytosol. NAD diphosphatase (EC 3.6.1.9), encoded by WP_047979587.1.
- ATP + H+ + NMN => NAD+ + Diphosphate in the cytosol. Nicotinamide-nucleotide adenylyltransferase (EC 2.7.7.18), encoded by WP_047981434.1 or WP_047982019.1.
- ATP + NAD+ => ADP + H+ + NADP+ in the cytosol. NAD kinase (EC 2.7.1.23), encoded by WP_047982370.1.
- H2O + NAD+ => ADPribose + H+ + Nicotinamide in the cytosol. NAD nucleosidase (EC 3.5.1.-), no gene assigned.
- H2O + Nicotinamide => Nicotinate + Ammonium in the cytosol. Nicotinamidase (EC 3.5.1.19), encoded by WP_047980503.1 or WP_047980682.1.
- ATP + Deamino-NAD+ + Ammonium => AMP + H+ + NAD+ + Diphosphate in the cytosol. NAD synthase (nh3) (EC 6.3.1.5), encoded by WP_047979711.1.
- N-((R)-4-Phosphopantothenoyl)-L-cysteine + H+ => CO2 + Pantetheine 4'-phosphate in the cytosol. Phosphopantothenoylcysteine decarboxylase (EC 4.1.1.36), encoded by WP_047981321.1.
- ATP + H+ + Pantetheine 4'-phosphate => Dephospho-CoA + Diphosphate in the cytosol. Pantetheine-phosphate adenylyltransferase (EC 2.7.7.3), encoded by WP_047981369.1.
- ATP + Dephospho-CoA => ADP + CoA + H+ in the cytosol. Dephospho-CoA kinase (EC 2.7.1.24), encoded by WP_047981621.1.
- 2-Succinyl-6-hydroxy-2,4-cyclohexadiene-1-carboxylate => H2O + O-Succinylbenzoate in the cytosol. O-succinylbenzoate-CoA synthase (EC 4.2.1.113), encoded by WP_047982741.1.
- ATP + CoA + O-Succinylbenzoate => AMP + Diphosphate + O-Succinylbenzoyl-CoA in the cytosol. O-succinylbenzoate-CoA ligase (EC 6.2.1.26), encoded by WP_047979671.1.
- O-Succinylbenzoyl-CoA => CoA + 1,4-Dihydroxy-2-naphthoate in the cytosol. Naphthoate synthase (EC 4.1.3.36), encoded by WP_047979670.1.
- H2O + Pyridoxamine 5'-phosphate => Phosphate + Pyridoxamine in the cytosol. Hypothetical enyme (EC 3.1.3.74), encoded by WP_047982625.1 or WP_083443571.1.
- ATP + Pyridoxamine => ADP + H+ + Pyridoxamine 5'-phosphate in the cytosol. Pyridoxamine kinase (EC 2.7.1.35), no gene assigned.
- ATP + Pyridoxal => ADP + H+ + Pyridoxal 5'-phosphate in the cytosol. Pyridoxal kinase (EC 2.7.1.35), no gene assigned.
- H2O + Pyridoxal 5'-phosphate => Phosphate + Pyridoxal in the cytosol. Pyridoxal 5-phosphate phosphatase (EC 3.1.3.74), encoded by WP_047981774.1 or WP_047982454.1 or WP_047982625.1 or WP_083443571.1.

Genes: WP_047981097.1, WP_047981416.1, WP_047980221.1, WP_047980339.1, WP_047980489.1, WP_047982390.1, WP_047982230.1, WP_047982226.1, WP_047980714.1, WP_047982223.1, WP_047982232.1, WP_047981446.1, WP_047980488.1, WP_047980773.1, WP_047981877.1, WP_047981699.1, WP_047980740.1, WP_083443596.1, WP_047980031.1, WP_047980019.1, WP_047980331.1, WP_047980473.1, WP_047980492.1, WP_047979784.1, WP_047981854.1, WP_047982137.1, WP_047982350.1, WP_047981621.1, WP_047981857.1, WP_047982391.1, WP_047981227.1, WP_047979979.1, WP_047980305.1, WP_047981091.1, WP_047981692.1, WP_047981687.1, WP_047981983.1, WP_047980869.1, WP_047981166.1, WP_047981802.1, WP_047979697.1, WP_047982371.1, WP_053071889.1, WP_047982647.1, WP_047981689.1, WP_047979798.1, WP_047982646.1, WP_047980742.1, WP_047982625.1, WP_083443571.1, WP_047979667.1, WP_047981482.1, WP_047981577.1, WP_047980986.1, WP_047982604.1, WP_083443581.1, WP_047982225.1, WP_047979587.1, WP_047982370.1, WP_047979711.1, WP_047981434.1, WP_047982019.1, WP_047980503.1, WP_047980682.1, WP_047979670.1, WP_047982389.1, WP_047982087.1, WP_047982454.1, WP_047980736.1, WP_047982203.1, WP_047981691.1, WP_047981321.1, WP_047980894.1, WP_047982484.1, WP_047981369.1, WP_047981774.1, WP_047979671.1, WP_047982741.1, WP_047979529.1, WP_047982648.1, WP_047981690.1, WP_047982486.1

Subsystem: Cofactor and Prosthetic Group Biosynthesis